Xylan degradation in Fusarium austroafricanum

Class: Glycan degradation. Proteins placed by automatic annotation (unreviewed entries).

Other members. Genes: F53441_9286 (A0A8H4KBU0), F53441_8032 (A0A8H4KC55), F53441_7151 (A0A8H4KH45), F53441_10885 (A0A8H4NUX5)
